Organism: Sylvietta virens. Proteins placed by automatic annotation (unreviewed entries).

Sub-pathway: FAD from FMN
Step 1 of 1: FAD synthase (EC 2.7.7.2). Genes: Flad1 (SYLVIR_R01927, A0A7L0LFS7)
  FMN + ATP + H(+) = FAD + diphosphate [RHEA:17237]

Pathway: FAD biosynthesis (cofactor biosynthesis) in Sylvietta virens.
